Pathway: Aminobenzoate degradation - Bacillus mojavensis
KEGG pathway bmoj00627
Organism: Bacillus mojavensis (Prokaryotes > Bacteria > Bacilli > Bacillus)
Genes are placed on KEGG's reference pathway by orthology. The organism may not use every step.
Class: Metabolism > Xenobiotics biodegradation and metabolism

[Reactions]
  Benzoyl phosphate => Benzoate. Benzoyl phosphate + H2O <=> Benzoate + Orthophosphate (R01421, EC 3.6.1.7). Catalysed by acylphosphatase: acyP (HC660_08130).
  4-Hydroxy-3-methoxy-benzaldehyde => Vanillate. 4-Hydroxy-3-methoxy-benzaldehyde + NAD+ + H2O <=> Vanillate + NADH + H+ (R05699, EC 1.2.1.67). Catalysed by vanillin dehydrogenase: aldY (HC660_07820).
  Parathion => Paraoxon. Parathion + [Reduced NADPH---hemoprotein reductase] + Oxygen <=> Paraoxon + [Oxidized NADPH---hemoprotein reductase] + Sulfur + H2O (R05259, EC 1.14.14.1). Catalysed by cytochrome P450 / NADPH-cytochrome P450 reductase: cypD (HC660_07720), cypB (HC660_25190).
  Phenol => 4-Hydroxybenzoate. 4-Hydroxybenzoate <=> Phenol + CO2 (R01238, EC 4.1.1.61). Catalysed by vanillate/4-hydroxybenzoate decarboxylase subunit C: bsdC (HC660_04050); flavin prenyltransferase: ubiX (HC660_04040); vanillate/4-hydroxybenzoate decarboxylase subunit D: bsdD (HC660_04060).
  3-Hydroxy-5-oxohexanoate => 3-Hydroxy-5-oxohexanoyl-CoA. 3-Hydroxy-5-oxohexanoate + Acetyl-CoA <=> 3-Hydroxy-5-oxohexanoyl-CoA + Acetate (R07832, EC 2.8.3.8). Catalysed by acetate CoA/acetoacetate CoA-transferase alpha subunit: yodS (HC660_20390); acetate CoA/acetoacetate CoA-transferase beta subunit: yodR (HC660_20380).
